Organism: Solanum lycopersicum
Source: MapMan bin assignment (MapMan store resource 539)

Genes assigned to this bin (14):
LOC101264401, Solyc04g011390, Solyc05g054610, Solyc06g005420, Solyc06g005430, Solyc06g072240, Solyc06g075830, Solyc06g075850, Solyc06g075930, Solyc06g075960, Solyc09g007590, Solyc09g007610, Solyc11g072840, Solyc11g072860

MapMan bin: Chromatin organisation > chromatin structure > DNA wrapping > histone (H4)
Identifier: 12.1.1.4
Parent bin: Chromatin organisation > chromatin structure > DNA wrapping
